EMBL GEMs Neosynechococcus sphagnicola sy1 CAUP A 1101: Glutamate metabolism
Organism: Neosynechococcus sphagnicola sy1 CAUP A 1101
3 reactions and 4 genes.
The model file names no subsystems; reactions are grouped by the subsystem or pathway that their identifiers have in BiGG, VMH, KEGG or MetaCyc, so a group may be only a fragment of its pathway.

1. Glutamine synthetase, EC 6.3.1.2
   ATP + L-Glutamate + Ammonium -> ADP + L-Glutamine + H+ + Phosphate  (cytosol)
   Genes: WP_036530166.1

2. Glutaminase, EC 6.3.5.5
   L-Glutamine + H2O -> L-Glutamate + Ammonium  (cytosol)
   Genes: WP_036531987.1 or WP_081980618.1

3. Glutamate dehydrogenase (NADP), EC 1.4.1.4
   L-Glutamate + H2O + NADP+ <-> 2-Oxoglutarate + H+ + NADPH + Ammonium  (cytosol)
   Genes: WP_052128493.1